Pyrimidine metabolism in Mucilaginibacter gossypiicola Gh 48
Subsystem of EMBL GEMs Mucilaginibacter gossypiicola Gh 48, a genome-scale metabolic model of Mucilaginibacter gossypiicola Gh 48. It holds 5 reactions and 4 genes.
The model file names no subsystems; reactions are grouped by the subsystem or pathway that their identifiers have in BiGG, VMH, KEGG or MetaCyc, so a group may be only a fragment of its pathway.

1. DCMP deaminase (DCMPDA), EC 3.5.4.12
   DCMP + H+ + H2O <-> DUMP + Ammonium  (cytosol)
   Genes: WP_091222055.1

2. DCTP deaminase (DCTPD2), EC 3.5.4.13
   CTP + H+ + H2O -> Ammonium + UTP  (cytosol)
   Genes: WP_091215382.1

3. ITP:cytidine 5'-phosphotransferase (ITCY), EC 2.7.1.48
   Cytidine + ITP -> CMP + H+ + IDP  (cytosol)
   Genes: WP_091214757.1

4. Pyruvate kinase(5) (PYK5), EC 2.7.1.40
   H+ + IDP + Phosphoenolpyruvate -> ITP + Pyruvate  (cytosol)
   Genes: WP_091214959.1

5. Uridine kinase (ITP:Uridine) (URIK3), EC 2.7.1.48
   ITP + Uridine -> H+ + IDP + UMP  (cytosol)
   Genes: WP_091214757.1

Genes: WP_091222055.1, WP_091215382.1, WP_091214757.1, WP_091214959.1